Organism: Thioalkalivibrio versutus. Proteins placed by automatic annotation (unreviewed entries).

Other members. Genes: TVD_10530 (A0A0G3GAD6)

Pathway: acetoin degradation (ketone degradation) in Thioalkalivibrio versutus.
